Oxidative phosphorylation in Altererythrobacter epoxidivorans

Class: Energy metabolism. Proteins placed by automatic annotation (unreviewed entries).

Member: cytochrome-c oxidase (EC 7.1.1.9). Genes: AMC99_00359 (A0A0M3T9P8), AMC99_00565 (A0A0M4MUA0)
  4 Fe(II)-[cytochrome c] + O2 + 8 H(+)(in) = 4 Fe(III)-[cytochrome c] + 2 H2O + 4 H(+)(out) [RHEA:11436]
Other members. Genes: AMC99_00356 (A0A0M5KZX8)
